glycerol-3-phosphate shuttle

Organism: Cicer arietinum ICC4958
Source: Carietinum_icc4958Cyc enzyme list, placed on PMN pathways by enzyme name (computationally predicted pathway/genome database)

Reaction steps:
1. glycerone phosphate + NADH + H+ => sn-glycerol 3-phosphate + NAD+ (EC 1.1.1.8; 1.1.1.8-RXN)
   enzyme: glycerol 3-phosphate dehydrogenase, encoded by Ca_06936, Ca_04266, Ca_17625, Ca_04719, Ca_11174, Ca_18302
   enzyme: Glycerol-3-phosphate dehydrogenase, encoded by Ca_28677, Ca_09561, Ca_11656
   enzyme: glycerol-3-phosphate dehydrogenase, encoded by Ca_29072
   follows step 2
2. an electron-transfer quinone + sn-glycerol 3-phosphate [in] => an electron-transfer quinol + glycerone phosphate [in] (EC 1.1.5.3; RXN-15745; location: inner membrane (sensu Gram-negative Bacteria))
   no enzyme is linked to this step in the database

Genes (10): Ca_06936, Ca_28677, Ca_09561, Ca_29072, Ca_04266, Ca_17625, Ca_04719, Ca_11174, Ca_18302, Ca_11656

Identifier: PWY-6118
Synonyms: G3P shuttle; glycerol-3-P shuttle
Pathway class: Other
Linked pathways: glycerone phosphate -> glycolysis I (from glucose 6-phosphate)
Evidence in the reference record: computational, experimental
References: PMID 2719977

Summary (from the reference record of this pathway):
The rates of oxidation and reduction of NAD and NADH must be balanced for the continuation of both catabolism and anabolism. NADH, produced in the cytosol during glycolysis, need to be oxidized to NAD+. The net NADH oxidation process in the cell occurs primarily via mitochondrial respiration. However, NADH cannot traverse the inner mitochondrial membrane [PMID 16661409]. Therefore, cytosolic reducing equivalents must be transferred to the mitochondria through metabolite shuttles that operate between the two compartments. One such shuttle is the glycerol-3-phosphate shuttle (G3P shuttle). This shuttle involves the combined actions of a cytoplasmic glycerol-3-phosphate dehydrogenase (NAD+) (EC 1.1.1.8) and a FAD-dependent mitochondrial glycerol-3-phosphate dehydrogenase (EC 1.1.5.3). The cytosolic enzyme consumes NADH during the conversion of dihydroxyacetone phosphate to sn-glycerol-3-phosphate, which can pass through the permeable mitochondrial outer membrane. sn-glycerol-3-phosphate is then reoxidized to dihydroxyacetone phosphate at the outer surface of the inner mitochondrial membrane by the mitochondrial FAD-dependent enzyme, which donates the electrons to the mitochondrial quinone pool. The dihydroxyacetone phosphate is subsequently channeled back to the cytosol. The shuttle operates in yeast, animals and plants [PMID 16415206].
